alpha-Linolenic acid metabolism in Roseburia sp. CAG:45 & sp. 2789STDY5608886 (metagenomic species pangenome msp_0057)
Subsystem of Gut microbiome atlas model msp_0057, a genome-scale metabolic model of Roseburia sp. CAG:45 & sp. 2789STDY5608886 (metagenomic species pangenome msp_0057). It holds 3 reactions.
The model file names no subsystems; reactions are grouped by the subsystem or pathway that their identifiers have in BiGG, VMH, KEGG or MetaCyc, so a group may be only a fragment of its pathway.

1. rxn07679, EC 4.2.1.17, 4.2.1.74
   H2O + trans-2-Enoyl-OPC8-CoA => 3-Hydroxy-OPC8-CoA  (cytosol)

2. rxn07683, EC 4.2.1.17, 4.2.1.74
   H2O + trans-2-Enoyl-OPC6-CoA => 3-Hydroxy-OPC6-CoA  (cytosol)

3. rxn07687, EC 4.2.1.17, 4.2.1.74
   H2O + trans-2-Enoyl-OPC4-CoA => 3-Hydroxy-OPC4-CoA  (cytosol)